A KEGG organism pathway
Organism: Brachyspira intermedia (Prokaryotes > Bacteria > Spirochaetota > Brachyspira)
Genes are placed on KEGG's reference pathway by orthology. The organism may not use every step.

Reaction sequence 1:
Step 1: 5-(2-Hydroxyethyl)-4-methylthiazole => 4-Methyl-5-(2-phosphooxyethyl)thiazole. ATP + 5-(2-Hydroxyethyl)-4-methylthiazole <=> ADP + 4-Methyl-5-(2-phosphooxyethyl)thiazole (R04448, EC 2.7.1.50). Catalysed by hydroxyethylthiazole kinase: thiM (Bint_1865).
Step 2: New starting compound: 4-Amino-5-hydroxymethyl-2-methylpyrimidine => 4-Amino-2-methyl-5-(phosphooxymethyl)pyrimidine. ATP + 4-Amino-5-hydroxymethyl-2-methylpyrimidine <=> ADP + 4-Amino-2-methyl-5-(phosphooxymethyl)pyrimidine (R03471, EC 2.7.1.49). Catalysed by hydroxymethylpyrimidine/phosphomethylpyrimidine kinase: thiD (Bint_0585).
Step 3: 4-Amino-2-methyl-5-(phosphooxymethyl)pyrimidine => 4-Amino-5-hydroxymethyl-2-methylpyrimidine diphosphate. ATP + 4-Amino-2-methyl-5-(phosphooxymethyl)pyrimidine <=> ADP + 4-Amino-5-hydroxymethyl-2-methylpyrimidine diphosphate (R04509, EC 2.7.4.7). Catalysed by hydroxymethylpyrimidine/phosphomethylpyrimidine kinase: thiD.
Step 4: 4-Amino-5-hydroxymethyl-2-methylpyrimidine diphosphate + 4-Methyl-5-(2-phosphooxyethyl)thiazole => Thiamin monophosphate. 4-Amino-5-hydroxymethyl-2-methylpyrimidine diphosphate + 4-Methyl-5-(2-phosphooxyethyl)thiazole <=> Diphosphate + Thiamin monophosphate (R03223, EC 2.5.1.3). Catalysed by thiamine-phosphate pyrophosphorylase: thiE (Bint_0325).

Reaction sequence 2 (genes listed for only part of it):
Step 1: Glycine + NAD+ => ADP-5-ethyl-4-methylthiazole-2-carboxylate. Reaction R12026. No gene is listed for this step.
Step 2: ADP-5-ethyl-4-methylthiazole-2-carboxylate => 2-(2-Carboxy-4-methylthiazol-5-yl)ethyl phosphate. Reaction R10711. No gene is listed for this step.
Step 3: New starting compound: Aminoimidazole ribotide => 4-Amino-2-methyl-5-(phosphooxymethyl)pyrimidine. Reaction R03472. No gene is listed for this step.
Step 4: 4-Amino-2-methyl-5-(phosphooxymethyl)pyrimidine => 4-Amino-5-hydroxymethyl-2-methylpyrimidine diphosphate. Reaction R04509 (thiD), as in step 3 of reaction sequence 1.
Step 5: 4-Amino-5-hydroxymethyl-2-methylpyrimidine diphosphate + 2-(2-Carboxy-4-methylthiazol-5-yl)ethyl phosphate => Thiamin monophosphate. 4-Amino-5-hydroxymethyl-2-methylpyrimidine diphosphate + 2-(2-Carboxy-4-methylthiazol-5-yl)ethyl phosphate <=> Thiamin monophosphate + Diphosphate + CO2 (R10712, EC 2.5.1.3). Catalysed by thiamine-phosphate pyrophosphorylase: thiE.
Step 6: Thiamin monophosphate => Thiamin diphosphate. ATP + Thiamin monophosphate <=> ADP + Thiamin diphosphate (R00617, EC 2.7.4.16). Catalysed by thiamine-monophosphate kinase: Bint_2877.

Further reactions:
L-Tyrosine => Iminoglycine. L-Tyrosine + S-Adenosyl-L-methionine + Reduced acceptor <=> Iminoglycine + 4-Cresol + 5'-Deoxyadenosine + L-Methionine + Acceptor (R10246, EC 4.1.99.19). Catalysed by 2-iminoacetate synthase: thiH (Bint_1947).
Thiamin monophosphate => Thiamine. Thiamin monophosphate + H2O <=> Thiamine + Orthophosphate (R02135, EC 3.1.3.1, 3.1.3.100). Catalysed by alkaline phosphatase: phoB (Bint_0586); ribosome biogenesis GTPase / thiamine phosphate phosphatase: Bint_2093.
Thiamin diphosphate => Thiamin monophosphate. Thiamin diphosphate + H2O <=> Thiamin monophosphate + Orthophosphate (R00615, EC 3.6.1.-). Catalysed by ribosome biogenesis GTPase / thiamine phosphate phosphatase: Bint_2093.
Thiamin diphosphate => Thiamin triphosphate. Thiamin diphosphate + ADP <=> Thiamin triphosphate + AMP (R11319, EC 2.7.4.3). Catalysed by adenylate kinase: adk (Bint_0907).
Thiamine => 4-Amino-5-hydroxymethyl-2-methylpyrimidine + 5-(2-Hydroxyethyl)-4-methylthiazole. Thiamine + H2O <=> 4-Amino-5-hydroxymethyl-2-methylpyrimidine + 5-(2-Hydroxyethyl)-4-methylthiazole + H+ (R02133, EC 3.5.99.2). Catalysed by thiaminase (transcriptional activator TenA): tenA (Bint_0735).
4-Amino-5-aminomethyl-2-methylpyrimidine => 4-Amino-5-hydroxymethyl-2-methylpyrimidine. 4-Amino-5-aminomethyl-2-methylpyrimidine + H2O <=> 4-Amino-5-hydroxymethyl-2-methylpyrimidine + Ammonia (R09993, EC 3.5.99.2). Catalysed by thiaminase (transcriptional activator TenA): tenA.
D-Glyceraldehyde 3-phosphate + Pyruvate => 1-Deoxy-D-xylulose 5-phosphate. Pyruvate + D-Glyceraldehyde 3-phosphate <=> 1-Deoxy-D-xylulose 5-phosphate + CO2 (R05636, EC 2.2.1.7). Catalysed by 1-deoxy-D-xylulose-5-phosphate synthase: dxs (Bint_1955).
[Enzyme]-cysteine + L-Cysteine => [Enzyme]-S-sulfanylcysteine. [Enzyme]-cysteine + L-Cysteine <=> [Enzyme]-S-sulfanylcysteine + L-Alanine (R07460, EC 2.8.1.7). Catalysed by cysteine desulfurase: nifS (Bint_1027).

The pathway described above: Thiamine metabolism - Brachyspira intermedia
KEGG pathway bip00730
Class: Metabolism > Metabolism of cofactors and vitamins

Modules complete in this genome:
Thiamine salvage pathway, HMP/HET => TMP (M00899)
